EMBL GEMs Porticoccus hydrocarbonoclasticus MCTG13d: Lipopolysaccharide Biosynthesis / Recycling
Organism: Porticoccus hydrocarbonoclasticus MCTG13d
36 reactions and 23 genes.
The model file names no subsystems; reactions are grouped by the subsystem or pathway that their identifiers have in BiGG, VMH, KEGG or MetaCyc, so a group may be only a fragment of its pathway.

1. 3-deoxy -D-manno-octulosonic -acid 8-phosphate synthase, EC 2.5.1.55
   D-Arabinose 5-phosphate + H2O + Phosphoenolpyruvate => 3-Deoxy-D-manno-octulosonate 8-phosphate + Phosphate  (cytosol)
   Genes: kdsA

2. 3-deoxy-manno-octulosonate-8-phosphatase, EC 3.1.3.45
   H2O + 3-Deoxy-D-manno-octulosonate 8-phosphate => 3-Deoxy-D-manno-2-octulosonate + Phosphate  (cytosol)
   Genes: U740_RS04280

3. 3-deoxy-manno-octulosonate cytidylyltransferase, EC 2.7.7.38
   CTP + 3-Deoxy-D-manno-2-octulosonate => CMP-3-deoxy-D-manno-octulosonate + Diphosphate  (cytosol)
   Genes: kdsB

4. 3-deoxy-D-manno-octulosonic acid transferase, EC 2.4.99.12
   CMP-3-deoxy-D-manno-octulosonate + 2,3,2'3'-Tetrakis(beta-hydroxymyristoyl)-D-glucosaminyl-1,6-beta-D-glucosamine 1,4'-bisphosphate => CMP + H+ + KDO-lipid IV(A)  (cytosol)
   Genes: waaA

5. 3-deoxy-D-manno-octulosonic acid transferase, EC 2.4.99.13
   CMP-3-deoxy-D-manno-octulosonate + KDO-lipid IV(A) => CMP + H+ + KDO(2)-lipid IV(A)  (cytosol)
   Genes: waaA

6. Endotoxin Synthesis (lauroyl transferase), EC 2.3.1.241
   Dodecanoyl-ACP (n-C12:0ACP) + KDO(2)-lipid IV(A) => Acyl carrier protein + KDO(2)-lipid IV(A) with laurate  (cytosol)
   Genes: lpxL

7. UDP-N-acetylglucosamine acyltransferase, EC 2.3.1.129
   (R)-3-Hydroxytetradecanoyl-[acyl-carrier protein] + UDP-N-acetyl-D-glucosamine <=> Acyl carrier protein + UDP-3-O-(3-hydroxytetradecanoyl)-N-acetylglucosamine  (cytosol)
   Genes: lpxA or (lpxA and acpP)

8. UDP-3-O-acetylglucosamine deacetylase, EC 3.5.1.108
   H2O + UDP-3-O-(3-hydroxytetradecanoyl)-N-acetylglucosamine => Acetate + UDP-3-O-(3-hydroxytetradecanoyl)-D-glucosamine  (cytosol)
   Genes: lpxC

9. UDP-3-O-(3-hydroxymyristoyl)glucosamine acyltransferase, EC 2.3.1.191
   (R)-3-Hydroxytetradecanoyl-[acyl-carrier protein] + UDP-3-O-(3-hydroxytetradecanoyl)-D-glucosamine => Acyl carrier protein + H+ + UDP-2,3-bis(3-hydroxytetradecanoyl)glucosamine  (cytosol)
   Genes: lpxD

10. Lipid A disaccaride synthase, EC 2.4.1.182
   2,3-Bis(3-hydroxytetradecanoyl)-beta-D-glucosaminyl 1-phosphate + UDP-2,3-bis(3-hydroxytetradecanoyl)glucosamine => H+ + Lipid A Disaccharide + UDP  (cytosol)
   Genes: lpxB

11. Tetraacyldisaccharide 4'kinase, EC 2.7.1.130
   ATP + Lipid A Disaccharide => ADP + H+ + 2,3,2'3'-Tetrakis(beta-hydroxymyristoyl)-D-glucosaminyl-1,6-beta-D-glucosamine 1,4'-bisphosphate  (cytosol)
   Genes: lpxK

12. UDP-sugar hydrolase, EC 3.6.1.54
   H2O + UDP-2,3-bis(3-hydroxytetradecanoyl)glucosamine => 2 H+ + 2,3-Bis(3-hydroxytetradecanoyl)-beta-D-glucosaminyl 1-phosphate + UMP  (cytosol)
   Genes: U740_RS02475 or U740_RS10950

13. Endotoxin Synthesis (myristoyl transferase), EC 2.3.1.243
   KDO(2)-lipid IV(A) with laurate + Myristoyl-ACP (n-C14:0ACP) => Acyl carrier protein + KDO(2)-lipid (A)  (cytosol)

14. Heptosyltransferase I (LPS core synthesis), EC 2.4
   ADP-L-glycero-D-manno-heptose + KDO(2)-lipid (A) => ADP + H+ + Heptosyl-kdo2-lipidA  (cytosol)
   Genes: waaC

15. Heptosyltransferase II (LPS core synthesis), EC 2
   ADP-L-glycero-D-manno-heptose + Heptosyl-kdo2-lipidA => ADP + H+ + Heptosyl-heptosyl-kdo2-lipidA  (cytosol)
   Genes: waaF

16. LPS heptose kinase I (LPS core synthesis)
   ATP + Heptosyl-heptosyl-kdo2-lipidA => ADP + H+ + Phospho-heptosyl-heptosyl-kdo2-lipidA  (cytosol)
   Genes: rfaP

17. Heptosyltransferase III (LPS core synthesis)
   ADP-L-glycero-D-manno-heptose + Phospho-heptosyl-heptosyl-kdo2-lipidA => ADP + H+ + Heptosyl-phospho-heptosyl-heptosyl-kdo2-lipidA  (cytosol)

18. LPS heptose kinase II (LPS core synthesis)
   ATP + Heptosyl-phospho-heptosyl-heptosyl-kdo2-lipidA => ADP + H+ + Phospho-heptosyl-phospho-heptosyl-heptosyl-kdo2-lipidA  (cytosol)

19. 3-deoxy-D-manno-octulosonic acid transferase III (LPS core biosynthesis)
   CMP-3-deoxy-D-manno-octulosonate + Phospho-heptosyl-phospho-heptosyl-heptosyl-kdo2-lipidA => CMP + H+ + Kdo-phospho-heptosyl-phospho-heptosyl-heptosyl-kdo2-lipidA  (cytosol)

20. Rhamnosyltransferase I (LPS core biosynthesis)
   DTDP-L-rhamnose + Kdo-phospho-heptosyl-phospho-heptosyl-heptosyl-kdo2-lipidA => DTDP + H+ + Inner core oligosaccharide lipid A (E coli)  (cytosol)

21. Glucosyltransferase I (LPS core synthesis)
   Inner core oligosaccharide lipid A (E coli) + UDPglucose => Glucosyl-inner core oligosaccharide lipid A + H+ + UDP  (cytosol)
   Genes: U740_RS03790

22. Galactosyltransferase I (LPS core synthesis)
   Glucosyl-inner core oligosaccharide lipid A + UDPglucose => Galactosyl-glucosyl-inner core oligosaccharide lipid A + H+ + UDP  (cytosol)

23. Glucosyltransferase II (LPS core synthesis)
   Galactosyl-glucosyl-inner core oligosaccharide lipid A + UDPglucose => Glucosyl-galactosyl-glucosyl-inner core oligosaccharide lipid A + H+ + UDP  (cytosol)

24. Glucosyltransferase III (LPS core synthesis)
   Glucosyl-galactosyl-glucosyl-inner core oligosaccharide lipid A + UDPglucose => Glucosyl-glucosyl-galactosyl-glucosyl-inner core oligosaccharide lipid A + H+ + UDP  (cytosol)

25. Heptosyltransferase IV (LPS core synthesis), EC 2.4.1.56
   ADP-L-glycero-D-manno-heptose + Glucosyl-glucosyl-galactosyl-glucosyl-inner core oligosaccharide lipid A => ADP + Core oligosaccharide lipid A + H+  (cytosol)

26. Core oligosaccharide lipid A transport via ABC system (periplasm)
   ATP [cytosol] + Core oligosaccharide lipid A [cytosol] + H2O [cytosol] => ADP [cytosol] + H+ [cytosol] + Phosphate [cytosol] + Core oligosaccharide lipid A [periplasm]
   Genes: U740_RS09450

27. Core oligosaccharide lipid A transport via vector (periplasm to extracellular)
   Core oligosaccharide lipid A [periplasm] => Core oligosaccharide lipid A [extracellular space]

28. Lipid A transport via ABC system (periplasm)
   ATP [cytosol] + H2O [cytosol] + KDO(2)-lipid (A) [cytosol] => ADP [cytosol] + H+ [cytosol] + Phosphate [cytosol] + KDO(2)-lipid (A) [periplasm]
   Genes: U740_RS09450

29. Phosphoethanolamine transferase (c-C16:1)
   KDO(2)-lipid (A) + Phosphatidylethanolamine (dihexadec-9enoyl, n-C16:1) => 1,2-Diacyl-sn-glycerol (dihexadec-9-enoyl, n-C16:1) + Phosphoethanolamine KDO(2)-lipid (A)  (periplasm)
   Genes: cptA

30. Phosphoethanolamine lipid A transport via vector (periplasm to extracellular)
   Phosphoethanolamine KDO(2)-lipid (A) [periplasm] => Phosphoethanolamine KDO(2)-lipid (A) [extracellular space]

31. Phosphoethanolamine transferase (c-C16:1)
   KDO(2)-lipid (A) + Phosphatidylethanolamine (dioctadec-11-enoyl, n-C18:1) => 1,2-Diacyl-sn-glycerol (dioctadec-11-enoyl, n-C18:1) + Phosphoethanolamine KDO(2)-lipid (A)  (periplasm)
   Genes: cptA

32. Sedoheptulose 7-phosphate isomerase, EC 5.3.1.28
   Sedoheptulose 7-phosphate => D-Glycero-D-manno-heptose 7-phosphate  (cytosol)
   Genes: U740_RS04375 or U740_RS02965

33. D-glycero-D-manno-heptose 7-phosphate kinase
   ATP + D-Glycero-D-manno-heptose 7-phosphate => ADP + D-Glycero-D-manno-heptose 1,7-bisphosphate + H+  (cytosol)
   Genes: hldE or U740_RS01440

34. D-glycero-D-manno-heptose 1,7-bisphosphate phosphatase
   D-Glycero-D-manno-heptose 1,7-bisphosphate + H2O => D-Glycero-D-manno-heptose 1-phosphate + Phosphate  (cytosol)

35. D-glycero-D-manno-hepose 1-phosphate adenyltransferase, EC 2.7.7.70
   ATP + D-Glycero-D-manno-heptose 1-phosphate + H+ => ADP-D-glycero-D-manno-heptose + Diphosphate  (cytosol)
   Genes: hldE or U740_RS01440

36. ADP-D-glycero-D-manno-heptose epimerase, EC 5.1.3.20
   ADP-D-glycero-D-manno-heptose => ADP-L-glycero-D-manno-heptose  (cytosol)

Genes: U740_RS09450, lpxL, U740_RS03790, hldE, U740_RS01440, rfaP, waaC, waaF, kdsB, U740_RS04280, kdsA, lpxB, waaA, cptA, U740_RS04375, U740_RS02965, lpxK, lpxD, lpxA, acpP, lpxC, U740_RS02475, U740_RS10950